A KEGG organism pathway
Organism: Salmo trutta (river trout) (Eukaryotes > Animals > Fishes > other Teleostei) (part 1 of 2)
Projected from a reference pathway through KEGG orthologs, so not all of it need apply to this organism.

Interactions and regulation (reference wiring, genes placed by orthology)
- Key: -> activation, -| inhibition, => induced expression, =| repressed expression, --- binding, -+- dissociation, ..> indirect effect, -/- lost interaction, ... state change.
- slc8a1b group (slc8a1b, slc8a2a, slc8a4a, slc8a1a, 115161885 [SLC8A], 115153336 [SLC8A], 115163173 [SLC8A], 115177735 [SLC8A], 115172984 [SLC8A], 115204264 [SLC8A], 115206122 [SLC8A]) is linked to Sodium cation and Calcium cation (relation type not given)
- Calcium cation is linked to plcd1b group (plcd1b, plcd3b, plcd4b, plcd1a, 115183969 [PLCD], 115171063 [PLCD], 115160654 [PLCD], 115179479 [PLCD], 115195986 [PLCD], 115197449 [PLCD]) and mcu/115201747 [MCU] (relation type not given)
- plcd1b group is linked to itpr2 group (itpr2, 115150503 [ITPR1], 115150859 [ITPR1], 115207563 [ITPR1], 115207911 [ITPR1], 115152168 [ITPR2], 115168596 [ITPR3], 115165965 [ITPR3]) via D-myo-Inositol 1,4,5-trisphosphate
- plcd1b group is linked to prkcab group (prkcab, 115177626 [PRKCA], 115208609 [PRKCA], 115205322 [PRKCA], 115181935 [PRKCB], 115182231 [PRKCB]) via Diacylglycerol
- itpr2 group is linked to Calcium cation (relation type not given)
- prkcab group is linked to Calcium cation (relation type not given)
- hrh2b group (hrh2b, hrh2a, htr4, adora2aa, adora2b, drd5a, 115154707 [CHRM1], 115183656 [CHRM3], 115183995 [CHRM3], 115193687 [CHRM3], 115152673 [CHRM3], 115174380 [CHRM5], 115162729 [CHRM5], 115172648 [CHRM5], 115156779 [CHRM5], 115168228 [ADRB2], 115153952 [ADRB2], 115148488 [ADRB2], 115205627 [ADRB2], 115164526 [ADRB3], 115149164 [ADRB3], 115200119 [ADRB3], 115168085 [DRD1], 115187345 [DRD1], 115153971 [DRD1], 115148506 [DRD1], 115206753 [DRD1], 115187371 [DRD1], 115173856 [HRH2], 115191617 [HTR4], 115174726 [HTR4], 115159316 [HTR4], 115149262 [HTR4], 115205432 [HTR4], 115148330 [HTR5], 115195828 [HTR5], 115168876 [HTR6], 115164326 [HTR7], 115148465 [HTR7], 115148517 [HTR7], 115200870 [HTR7], 115201155 [HTR7], 115200328 [HTR7], 115159652 [ADORA2A], 115204003 [ADORA2A], 115148855 [ADORA2B], 115193381 [DRD5], 115153292 [DRD5], 115148531 [DRD5], 115149853 [DRD5], 115200796 [DRD5]) -> gnas group (gnas, gnal, 115166205 [GNAS], 115170218 [GNAL], 115150015 [GNAL])
- gnas group -> adcy2b group (adcy2b, adcy8, 115169640 [ADCY1], 115158652 [ADCY1], 115157130 [ADCY1], 115175633 [ADCY2], 115191681 [ADCY3], 115175579 [ADCY3], 115177411 [ADCY3], 115167552 [ADCY7], 115203287 [ADCY7], si:ch211-132f19.7, 115171775 [ADCY9], 115178829 [ADCY9], 115147400 [ADCY9], 115206444 [ADCY9])
- adcy2b group is linked to prkacba group (prkacba, 115181703 [PKA], 115169621 [PKA], 115171557 [PKA], 115178387 [PKA], 115157154 [PKA], 115204162 [PKA]) via 3',5'-Cyclic AMP
- prkacba group -| 115193323 [PLN]/115174839 [PLN] (phosphorylation)
- 115193323 [PLN]/115174839 [PLN] -| atp2a1l group (atp2a1l, 115191877 [ATP2A], 115192141 [ATP2A], 115153910 [ATP2A], 115170806 [ATP2A], 115159647 [ATP2A], 115164666 [ATP2A], 115148446 [ATP2A], 115202150 [ATP2A], 115204006 [ATP2A], 115199968 [ATP2A])
- atp2a1l group is linked to Calcium cation (relation type not given)
- atp2b1a group (atp2b1a, atp2b2, 115192764 [ATP2B], 115168230 [ATP2B], 115168795 [ATP2B], 115165896 [ATP2B], 115150301 [ATP2B], 115207212 [ATP2B], 115208132 [ATP2B], 115197041 [ATP2B], 115199125 [ATP2B]) is linked to Calcium cation (relation type not given)
- stim1b group (stim1b, stim1a, stim2, 115206568 [STIM1], 115194105 [STIM2], 115187365 [STIM2], 115187366 [STIM2]) -> orai1b group (orai1b, orai2, 115164624 [ORAI1], 115149173 [ORAI1], 115200015 [ORAI1], 115148786 [ORAI2])
- orai1b group is linked to Calcium cation (relation type not given)
- sln -| atp2a1l group
- The complex of vdac2 group (vdac2, vdac3, 115154021 [VDAC1], 115148557 [VDAC1], 115193589 [VDAC2], 115153538 [VDAC2], 115201712 [VDAC2], 115159273 [VDAC3], 115149285 [VDAC3]) + ppifa/115155613 [PPIF]/115201763 [PPIF] + slc25a4 group (slc25a4, slc25a5, 115154811 [SLC25A4S], 115202056 [SLC25A4S], si:dkey-251i10.1, 115205255 [SLC25A4S]) is linked to Calcium cation (relation type not given)
- tnnc1a group (tnnc1a, 115168239 [TNNC1], 115168391 [TNNC1], 115168622 [TNNC2], 115168623 [TNNC2], 115165983 [TNNC2]) is linked to Calcium cation (relation type not given)
- cacna1da group (cacna1da, 115168317 [CACNA1D], 115166217 [CACNA1D], 115168069 [CACNA1F], 115166484 [CACNA1F], 115167827 [CACNA1S], 115150281 [CACNA1S], 115208150 [CACNA1S]) is linked to Calcium cation (relation type not given)
- cacna1da group -> ryr1b group (ryr1b, ryr2a, ryr3, 115154755 [RYR1], 115204363 [RYR1], 115190095 [RYR2], 115193688 [RYR2], 115162368 [RYR3], 115172651 [RYR3])
- ryr1b group is linked to Calcium cation (relation type not given)
- cacna1ba group (cacna1ba, cacna1bb, cacna1ea, 115191199 [CACNA1A], 115170706 [CACNA1A], 115196908 [CACNA1A], 115159666 [CACNA1B], 115199912 [CACNA1B], 115192489 [CACNA1E], 115169613 [CACNA1E], 115157164 [CACNA1E]) is linked to Calcium cation (relation type not given)
- cacna1g group (cacna1g, 115163176 [CACNA1G], 115186229 [CACNA1H], 115170710 [CACNA1I], 115147878 [CACNA1I], 115205003 [CACNA1I]) is linked to Calcium cation (relation type not given)
- chrna11 group (chrna11, grin1a, grin1b, grin2ba, grin2da, grin3a, grin3bb, p2rx1, p2rx2, p2rx3a, p2rx3b, p2rx4a, p2rx4b, p2rx5, p2rx7, 115191635 [CHRNA7], 115177205 [CHRNA7], 115177207 [CHRNA7], 115177267 [CHRNA7], 115172121 [CHRNA7], 115166808 [CHRNA7], 115173282 [CHRNA7], 115202480 [CHRNA7], 115197124 [CHRNA7], 115203520 [CHRNA7], 115205210 [CHRNA7], 115204130 [GRIN1], 115171334 [GRIN2B], 115178076 [GRIN2B], 115147307 [GRIN2B], 115171425 [GRIN2C], 115163182 [GRIN2C], 115200801 [GRIN2C], 115202479 [GRIN2C], 115176134 [GRIN2D], 115176163 [GRIN2D], 115159837 [GRIN3A], 115151654 [GRIN3B], 115195153 [GRIN3B], 115153907 [P2RX1], 115164867 [P2RX2], 115191875 [P2RX3], 115204882 [P2RX3], 115154311 [P2RX5], 115206315 [P2RX5], 115164676 [P2RX7]) is linked to Calcium cation (relation type not given)
- phkg2 group (phkg2, phka2, phka1a, phkb, 115163369 [PHKG], 115206297 [PHKG], 115167420 [PHKA_B]) --- calm2a group (calm2a, calm1, calm3b, calm3a, calml6, calml4b, 115174612 [CALM], 115153074 [CALM], 115158469 [CALM], 115166807 [CALM], 115172411 [CALM], 115203522 [CALM], 115204259 [CALM], 115205945 [CALM])
- calm2a group -> mylk2 group (mylk2, 115161360 [MYLK], 115192295 [MYLK], 115169625 [MYLK], 115158633 [MYLK], 115171123 [MYLK], 115156095 [MYLK], 115160690 [MYLK], 115167428 [MYLK], 115157147 [MYLK], 115202922 [MYLK], 115198091 [MYLK]); pde1ca group (pde1ca, 115170255 [PDE1], 115155665 [PDE1], 115161006 [PDE1], 115150059 [PDE1], 115207313 [PDE1]); adcy8 group (adcy8, 115169640 [ADCY1], 115158652 [ADCY1], 115157130 [ADCY1], 115191681 [ADCY3], 115175579 [ADCY3], 115177411 [ADCY3], si:ch211-132f19.7)
- calm2a group is linked to Calcium cation (relation type not given)
- calm2a group --- nos1/nos2b/115200502 [NOS1]
- ppp3cb group (ppp3cb, ppp3ca, ppp3cca, 115154819 [PPP3C], 115159283 [PPP3C], 115164273 [PPP3C], 115149273 [PPP3C], 115198233 [PPP3C], 115205560 [PPP3C], 115177589 [PPP3R], 115156000 [PPP3R], 115201738 [PPP3R], 115208572 [PPP3R]) --- calm2a group
- ppp3cb group -> nfatc1 group (nfatc1, nfatc3a, nfatc3b, nfatc4, 115176114 [NFATC1], 115176121 [NFATC1], 115177327 [NFATC1], 115167938 [NFATC2], 115165591 [NFATC2], 115150081 [NFATC2], 115152297 [NFATC3], 115169508 [NFATC4]); tfeb/115188645 [TFEB] (dephosphorylation)
- camk1gb group (camk1gb, camk1b, camk1a, camk2g2, camk2b2, camk4, 115180382 [CAMK1], 115150276 [CAMK1], 115150331 [CAMK1], 115207677 [CAMK1], 115208156 [CAMK1], 115198838 [CAMK1], 115194123 [CAMK2], 115189418 [CAMK2], 115180818 [CAMK2], 115153189 [CAMK2], 115154883 [CAMK2], 115164110 [CAMK2], 115156739 [CAMK2], 115200524 [CAMK2], 115201212 [CAMK2], 115203793 [CAMK2], 115198135 [CAMK2], 115204505 [CAMK2], 115158046 [CAMK4], 115149339 [CAMK4], 115151258 [CAMK4]) --- calm2a group
- egf group (egf, tgfa, fgf2, fgf5, fgf18a, fgf8a, fgf17, fgf24, fgf16, fgf3, fgf20b, fgf19, fgf21, vegfab, vegfba, ngfa, ngfb, hgfb, gdnfb, 115208075 [TGFA], 115171767 [PDGFA], 115178656 [PDGFA], 115147415 [PDGFA], 115207403 [PDGFA], 115177744 [PDGFB], 115147481 [PDGFB], 115170724 [PDGFC_D], 115163701 [PDGFC_D], 115206602 [PDGFC_D], 115205109 [PDGFC_D], 115153981 [FGF1], 115167514 [FGF1], 115171295 [FGF2], 115152235 [FGF], 115152356 [FGF], 115152357 [FGF], 115180347 [FGF], 115191501 [FGF], 115191682 [FGF], 115183765 [FGF], 115192647 [FGF], 115153145 [FGF], 115158229 [FGF], 115154603 [FGF], 115159321 [FGF], 115178537 [FGF], 115160820 [FGF], 115164226 [FGF], 115166962 [FGF], 115167494 [FGF], 115147242 [FGF], 115149255 [FGF], 115202690 [FGF], 115202691 [FGF], 115196688 [FGF], 115203351 [FGF], 115197441 [FGF], 115197602 [FGF], 115205143 [FGF], 115205341 [FGF], 115198919 [FGF], 115199655 [FGF], 115199675 [FGF], 115199920 [FGF], 115180376 [FGF23], 115197927 [FGF23], 115198918 [FGF23], 115197444 [FGF23], 115152237 [FGF23], 115174690 [VEGFA], 115175507 [VEGFA], 115177426 [VEGFA], 115186266 [VEGFC_D], 115191832 [VEGFC_D], 115188765 [VEGFC_D], 115154890 [VEGFC_D], 115202198 [VEGFC_D], 115204521 [VEGFC_D], 115207427 [NGFB], 115180143 [HGF], 115196709 [HGF], 115199105 [HGF], 115150945 [MST1], 115207483 [MST1], 115159371 [GDNF], 115149212 [GDNF]) -> erbb2 group (erbb2, erbb3, pdgfra, pdgfrb, fgfr1b, fgfr1a, fgfr3, flt4, kdr, ntrk2a, ntrk2b, ntrk3a, met, ret, 115169555 [EGFR], 115157224 [EGFR], 115150387 [EGFR], 115195550 [EGFR], 115167852 [ERBB3], 115165511 [ERBB3], 115207844 [ERBB3], 115155636 [ERBB4], 115179194 [ERBB4], 115160978 [ERBB4], 115196466 [ERBB4], 115158529 [PDGFRA], 115154887 [PDGFRB], 115205391 [PDGFRB], 115159756 [FGFR1], 115164552 [FGFR1], 115194075 [FGFR2], 115162870 [FGFR2], 115183113 [FGFR3], 115154282 [FGFR4], 115148813 [FGFR4], 115172609 [FLT1], 115195269 [FLT1], 115205263 [FLT1], 115176899 [NTRK1], 115178403 [NTRK1], 115149342 [NTRK2], 115199819 [NTRK2], 115182693 [NTRK3], 115151838 [NTRK3], 115152322 [MET], 115150855 [MST1R], 115150972 [MST1R], 115207569 [MST1R], 115153007 [RET])
- erbb2 group -> plcg1/plcg2/115158661 [PLCG1]
- plcg1/plcg2/115158661 [PLCG1] is linked to itpr2 group via D-myo-Inositol 1,4,5-trisphosphate
- plcg1/plcg2/115158661 [PLCG1] is linked to prkcab group via Diacylglycerol
- f2r group (f2r, bdkrb1, hrh1, htr2aa, htr2cl1, cckbra, ednrba, ntsr1, tacr1a, tacr2, tacr3l, oxtrb, lhcgr, ptger3, ptgfr, tbxa2r, ptafr, trhrb, ltb4r2b, cysltr1, cysltr2b, grm1a, grm1b, grm5a, 115159723 [F2R], 115203946 [F2R], 115175219 [BDKRB2], 115162151 [BDKRB2], 115168405 [BDKRB2], 115172117 [BDKRB2], 115173054 [BDKRB2], 115154707 [CHRM1], 115152155 [CHRM2], 115180074 [CHRM2], 115199012 [CHRM2], 115183656 [CHRM3], 115183995 [CHRM3], 115193687 [CHRM3], 115152673 [CHRM3], 115159486 [ADRA1A], 115164571 [ADRA1A], 115202609 [ADRA1A], 115200073 [ADRA1A], 115174707 [ADRA1B], 115153932 [ADRA1B], 115148470 [ADRA1B], 115205430 [ADRA1B], 115192017 [ADRA1D], 115202086 [ADRA1D], 115207057 [HRH1], 115157961 [HTR2], 115154864 [HTR2], 115155687 [HTR2], 115151518 [HTR2], 115195000 [HTR2], 115204479 [HTR2], 115148957 [AGTR1], 115195314 [AGTR1], 115190089 [GRPR], 115188752 [GRPR], 115160546 [GRPR], 115156322 [GRPR], 115194107 [CCKAR], 115155825 [CCKAR], 115161186 [CCKAR], 115195121 [CCKAR], 115198109 [CCKAR], 115169470 [CXCR4], 115156111 [CXCR4], 115160672 [CXCR4], 115157336 [CXCR4], 115191794 [EDNRA], 115202232 [EDNRA], 115188958 [EDNRB], 115160563 [EDNRB], 115157349 [EDNRB], 115168769 [NTSR1], 115159784 [TACR1], 115203872 [TACR1], 115200374 [TACR1], 115201638 [TACR2], 115182348 [TACR3], 115192031 [TACR3], 115202078 [TACR3], 115202120 [TACR3], 115192682 [AVPR1A], 115196981 [AVPR1A], 115197924 [AVPR1A], 115150526 [OXTR], 115150337 [OXTR], 115207890 [OXTR], 115152811 [LHCGR], 115200822 [LHCGR], 115170704 [PTGER1], 115178314 [PTGER1], 115147332 [PTGER1], 115201261 [PTGER1], 115157972 [TBXA2R], 115172878 [PTAFR], 115168819 [TRHR], 115175980 [TRHR], 115176845 [TRHR], 115151909 [TRHR], 115196670 [TRHR], 115169506 [LTB4R2], 115150382 [CYSLTR1], 115208047 [CYSLTR1], 115205800 [CYSLTR1], 115154509 [CYSLTR2], 115149049 [CYSLTR2], 115161988 [GRM1], 115179270 [GRM1], 115191138 [GRM5]) -> 115164831 [GNAQ] group (115164831 [GNAQ], 115159209 [GNAQ], 115149346 [GNAQ], 115199825 [GNAQ], 115192595 [GNA11], 115158280 [GNA11], 115179716 [GNA11], 115196175 [GNA11], 115164830 [GNA14], 115199826 [GNA14], 115192594 [GNA15], 115158284 [GNA15])
- 115164831 [GNAQ] group -> plcb2 group (plcb2, 115184997 [PLCB], 115174482 [PLCB], 115174483 [PLCB], 115172491 [PLCB], 115172765 [PLCB], 115198619 [PLCB], 115199598 [PLCB])
- plcb2 group is linked to itpr2 group via D-myo-Inositol 1,4,5-trisphosphate
- plcb2 group is linked to prkcab group via Diacylglycerol
- 115161858 [TRBV] -> plcg1/plcg2/115158661 [PLCG1]
- 115193594 [PLCE] group (115193594 [PLCE], 115153352 [PLCE], 115157344 [PLCE], 115201144 [PLCE]) is linked to itpr2 group via D-myo-Inositol 1,4,5-trisphosphate
- 115193594 [PLCE] group is linked to prkcab group via Diacylglycerol
- 115193594 [PLCE] group is linked to 3',5'-Cyclic AMP (relation type not given)
- plcz1 is linked to itpr2 group via D-myo-Inositol 1,4,5-trisphosphate
- plcz1 is linked to prkcab group via Diacylglycerol
- casq1b group (casq1b, 115169498 [CASQ1], 115157308 [CASQ1], 115194556 [CASQ1], 115155798 [CASQ2], 115179176 [CASQ2], 115161136 [CASQ2], 115196126 [CASQ2]) --- the complex of trdn/115174858 [TRDN] + 115150347 [ASPH]/115195553 [ASPH]/115169866 [ASPH] + ryr1b group
- ptk2ba/115175167 [PTK2B]/115147339 [PTK2B] is linked to Calcium cation (relation type not given)
- 115195719 [CD38]/115195720 [CD38] is linked to ryr1b group via Cyclic ADP-ribose
- 115195719 [CD38]/115195720 [CD38] is linked to ATP and NADH (relation type not given)
- 115195719 [CD38]/115195720 [CD38] is linked to tpcn1 group (tpcn1, 115164413 [TPCN1], 115167488 [TPCN2], 115202960 [TPCN2]) via Nicotinic acid adenine dinucleotide phosphate
- tpcn1 group is linked to Calcium cation (relation type not given)
- 115189202 [SPHK] group (115189202 [SPHK], 115176532 [SPHK], 115171387 [SPHK], 115178789 [SPHK], 115201917 [SPHK], 115208636 [SPHK]) is linked to Sphingosine 1-phosphate (relation type not given)
- 1-Phosphatidyl-1D-myo-inositol 3,5-bisphosphate is linked to tpcn1 group and mcoln2 group (mcoln2, mcoln3a, mcoln3b, 115170544 [MCOLN1], 115177804 [MCOLN1], 115201301 [MCOLN1], 115208613 [MCOLN1]) (relation type not given)
- mcoln2 group is linked to Calcium cation (relation type not given)
- itpkb group (itpkb, itpkca, itpka, 115174768 [ITPK], 115162498 [ITPK], 115162954 [ITPK], 115149047 [ITPK], 115205904 [ITPK]) is linked to Calcium cation (relation type not given)

Genes
- 115161885: sodium/calcium exchanger 3-like [K05849]
- slc8a1b (115193602): sodium/calcium exchanger 1-like isoform X1 [K05849]
- 115153336: sodium/calcium exchanger 1-like isoform X1 [K05849]
- slc8a2a (115154144): sodium/calcium exchanger 2-like isoform X1 [K05849]
- slc8a4a (115154666): sodium/calcium exchanger 1-like isoform X1 [K05849]
- 115163173: sodium/calcium exchanger 2-like [K05849]
- 115177735: sodium/calcium exchanger 1-like isoform X1 [K05849]
- 115172984: sodium/calcium exchanger 3-like isoform X1 [K05849]
- slc8a1a (115208491): sodium/calcium exchanger 1-like isoform X1 [K05849]
- 115204264: sodium/calcium exchanger 1-like [K05849]
- 115206122: sodium/calcium exchanger 2-like isoform X1 [K05849]
- atp2b1a (115180445): plasma membrane calcium-transporting ATPase 1-like isoform X1 [K05850; EC 7.2.2.10]
- 115192764: plasma membrane calcium-transporting ATPase 1-like [K05850; EC 7.2.2.10]
- 115168230: plasma membrane calcium-transporting ATPase 3-like isoform X1 [K05850; EC 7.2.2.10]
- 115168795: plasma membrane calcium-transporting ATPase 3-like [K05850; EC 7.2.2.10]
- 115165896: plasma membrane calcium-transporting ATPase 3-like isoform X1 [K05850; EC 7.2.2.10]
- atp2b2 (115149967): plasma membrane calcium-transporting ATPase 2 [K05850; EC 7.2.2.10]
- 115150301: plasma membrane calcium-transporting ATPase 1-like isoform X1 [K05850; EC 7.2.2.10]
- 115207212: plasma membrane calcium-transporting ATPase 2 [K05850; EC 7.2.2.10]
- 115208132: plasma membrane calcium-transporting ATPase 1-like isoform X1 [K05850; EC 7.2.2.10]
- 115197041: plasma membrane calcium-transporting ATPase 1-like [K05850; EC 7.2.2.10]
- 115199125: plasma membrane calcium-transporting ATPase 1-like isoform X1 [K05850; EC 7.2.2.10]
- 115154707: muscarinic acetylcholine receptor M1-like [K04129]
- 115183656: muscarinic acetylcholine receptor M3-like [K04131]
- 115183995: muscarinic acetylcholine receptor M3-like [K04131]
- 115193687: muscarinic acetylcholine receptor M3-like [K04131]
- 115152673: muscarinic acetylcholine receptor M3-like [K04131]
- 115174380: muscarinic acetylcholine receptor M5-like [K04133]
- 115162729: muscarinic acetylcholine receptor M5-like [K04133]
- 115172648: muscarinic acetylcholine receptor M5-like [K04133]
- 115156779: muscarinic acetylcholine receptor M5-like [K04133]
- 115159652: adenosine receptor A2b-like [K04266]
- 115204003: adenosine receptor A2b [K04266]
- adora2aa (115199962): adenosine A2a receptor a [K04266]
- adora2b (115155094): adenosine receptor A2b [K04267]
- 115148855: adenosine receptor A2b-like [K04267]
- 115168228: beta-2 adrenergic receptor-like [K04142]
- 115153952: beta-2 adrenergic receptor-like [K04142]
- 115148488: beta-2 adrenergic receptor [K04142]
- 115205627: beta-2 adrenergic receptor-like [K04142]
- 115164526: beta-1 adrenergic receptor-like isoform X1 [K04143]
- 115149164: beta-1 adrenergic receptor-like [K04143]
- 115200119: beta-1 adrenergic receptor-like isoform X1 [K04143]
- 115168085: D(1) dopamine receptor-like [K04144]
- 115187345: D(1) dopamine receptor-like [K04144]
- 115153971: D(1)-like dopamine receptor [K04144]
- 115148506: D(1)-like dopamine receptor [K04144]
- 115206753: D(1) dopamine receptor-like [K04144]
- 115187371: D(1) dopamine receptor-like [K04144]
- 115193381: D(1C) dopamine receptor-like [K05840]
- 115153292: D(1C) dopamine receptor-like [K05840]
- 115148531: D(5)-like dopamine receptor [K05840]
- 115149853: D(1B) dopamine receptor-like [K05840]
- 115200796: D(5)-like dopamine receptor [K05840]
- drd5a (115207109): D(1B) dopamine receptor-like [K05840]
- 115173856: histamine H2 receptor-like [K04150]
- hrh2b (115154619): histamine H2 receptor-like isoform X1 [K04150]
- hrh2a (115204888): histamine H2 receptor-like [K04150]
- 115191617: 5-hydroxytryptamine receptor 4-like [K04160]
- 115174726: 5-hydroxytryptamine receptor 4-like [K04160]
- 115159316: 5-hydroxytryptamine receptor 4-like [K04160]
- 115149262: 5-hydroxytryptamine receptor 4-like [K04160]
- htr4 (115205435): 5-hydroxytryptamine receptor 4-like isoform X1 [K04160]
- 115205432: 5-hydroxytryptamine receptor 4-like [K04160]
- 115148330: 5-hydroxytryptamine receptor 5A-like [K04161]
- 115195828: 5-hydroxytryptamine receptor 5A-like [K04161]
- 115168876: 5-hydroxytryptamine receptor 6-like [K04162]
- 115164326: 5-hydroxytryptamine receptor 7-like [K04163]
- 115148465: 5-hydroxytryptamine receptor 7-like [K04163]
- 115148517: 5-hydroxytryptamine receptor 7-like [K04163]
- 115200870: 5-hydroxytryptamine receptor 7-like [K04163]
- 115201155: 5-hydroxytryptamine receptor 7-like [K04163]
- 115200328: 5-hydroxytryptamine receptor 7-like [K04163]
- gnas (115168329): guanine nucleotide-binding protein G(s) subunit alpha [K04632]
- 115166205: guanine nucleotide-binding protein G(s) subunit alpha [K04632]
- 115170218: guanine nucleotide-binding protein G(olf) subunit alpha-like [K04633]
- 115150015: guanine nucleotide-binding protein G(olf) subunit alpha-like isoform X1 [K04633]
- gnal (115195582): guanine nucleotide-binding protein G(olf) subunit alpha-like isoform X1 [K04633]
- 115169640: adenylate cyclase 1 [K08041; EC 4.6.1.1]
- 115158652: adenylate cyclase 1 [K08041; EC 4.6.1.1]
- 115157130: adenylate cyclase 1 [K08041; EC 4.6.1.1]
- adcy2b (115173833): adenylate cyclase 2 [K08042; EC 4.6.1.1]
- 115175633: adenylate cyclase 2 [K08042; EC 4.6.1.1]
- 115191681: adenylate cyclase 3 [K08043; EC 4.6.1.1]
- 115175579: adenylate cyclase 3 [K08043; EC 4.6.1.1]
- 115177411: adenylate cyclase 3 [K08043; EC 4.6.1.1]
- 115167552: adenylate cyclase 7 [K08047; EC 4.6.1.1]
- 115203287: adenylate cyclase 7 [K08047; EC 4.6.1.1]
- si:ch211-132f19.7 (115161910): adenylate cyclase 8 [K08048; EC 4.6.1.1]
- adcy8 (115156513): adenylate cyclase type 8 isoform X1 [K08048; EC 4.6.1.1]
- 115171775: adenylate cyclase 9 [K08049; EC 4.6.1.1]
- 115178829: adenylate cyclase 9 [K08049; EC 4.6.1.1]
- 115147400: adenylate cyclase 9 [K08049; EC 4.6.1.1]
- 115206444: adenylate cyclase 9 [K08049; EC 4.6.1.1]
- prkacba (115157937): cAMP-dependent protein kinase catalytic subunit beta isoform X1 [K04345; EC 2.7.11.11]
- 115181703: cAMP-dependent protein kinase catalytic subunit alpha [K04345; EC 2.7.11.11]
- 115169621: cAMP-dependent protein kinase catalytic subunit beta-like isoform X1 [K04345; EC 2.7.11.11]
- 115171557: cAMP-dependent protein kinase catalytic subunit alpha isoform X1 [K04345; EC 2.7.11.11]
- 115178387: cAMP-dependent protein kinase catalytic subunit alpha-like [K04345; EC 2.7.11.11]
- 115157154: cAMP-dependent protein kinase catalytic subunit beta isoform X1 [K04345; EC 2.7.11.11]
- 115204162: cAMP-dependent protein kinase catalytic subunit alpha isoform X1 [K04345; EC 2.7.11.11]
- 115193323: cardiac phospholamban-like [K05852]
- 115174839: cardiac phospholamban-like isoform X1 [K05852]
- sln (115204959): sarcolipin [K22642]
- 115191877: sarcoplasmic/endoplasmic reticulum calcium ATPase 2-like [K05853; EC 7.2.2.10]
- 115192141: sarcoplasmic/endoplasmic reticulum calcium ATPase 1-like [K05853; EC 7.2.2.10]
- 115153910: sarcoplasmic/endoplasmic reticulum calcium ATPase 1-like isoform X1 [K05853; EC 7.2.2.10]
- 115170806: sarcoplasmic/endoplasmic reticulum calcium ATPase 1-like [K05853; EC 7.2.2.10]
- atp2a1l (115162267): sarcoplasmic/endoplasmic reticulum calcium ATPase 1 isoform X1 [K05853; EC 7.2.2.10]
- 115159647: sarcoplasmic/endoplasmic reticulum calcium ATPase 2-like isoform X1 [K05853; EC 7.2.2.10]
- 115164666: sarcoplasmic/endoplasmic reticulum calcium ATPase 2-like isoform X1 [K05853; EC 7.2.2.10]
- 115148446: sarcoplasmic/endoplasmic reticulum calcium ATPase 1-like isoform X1 [K05853; EC 7.2.2.10]
- 115202150: sarcoplasmic/endoplasmic reticulum calcium ATPase 2-like [K05853; EC 7.2.2.10]
- 115204006: sarcoplasmic/endoplasmic reticulum calcium ATPase 2 [K05853; EC 7.2.2.10]
- 115199968: sarcoplasmic/endoplasmic reticulum calcium ATPase 2-like isoform X1 [K05853; EC 7.2.2.10]
- stim1b (115155007): stromal interaction molecule 1-like isoform X1 [K16059]
- stim1a (115163693): stromal interaction molecule 1-like isoform X1 [K16059]
- 115206568: stromal interaction molecule 1-like isoform X1 [K16059]
- 115194105: stromal interaction molecule 2-like isoform X1 [K18196]
- 115187365: stromal interaction molecule 2-like [K18196]
- 115187366: stromal interaction molecule 2-like [K18196]
- stim2 (115198108): stromal interaction molecule 2 isoform X1 [K18196]
- orai1b (115159415): calcium release-activated calcium channel protein 1 [K16056]
- 115164624: calcium release-activated calcium channel protein 1-like [K16056]
- 115149173: calcium release-activated calcium channel protein 1-like [K16056]
- 115200015: calcium release-activated calcium channel protein 1-like isoform X1 [K16056]
- orai2 (115154251): protein orai-2 isoform X1 [K16057]
- 115148786: protein orai-2-like [K16057]
- 115168317: voltage-dependent calcium channel L type alpha-1D [K04851]
- 115166217: voltage-dependent calcium channel L type alpha-1D [K04851]
- cacna1da (115208210): voltage-dependent calcium channel L type alpha-1D [K04851]
- 115168069: voltage-dependent calcium channel L type alpha-1F [K04853]
- 115166484: voltage-dependent calcium channel L type alpha-1F [K04853]
- 115167827: voltage-dependent calcium channel L type alpha-1S [K04857]
- 115150281: voltage-dependent calcium channel L type alpha-1S [K04857]
- 115208150: voltage-dependent calcium channel L type alpha-1S [K04857]
- 115191199: voltage-dependent calcium channel P/Q type alpha-1A [K04344]
- 115170706: voltage-dependent calcium channel P/Q type alpha-1A [K04344]
- 115196908: voltage-dependent calcium channel P/Q type alpha-1A [K04344]
- cacna1ba (115164721): voltage-dependent calcium channel N type alpha-1B [K04849]
- 115159666: voltage-dependent calcium channel N type alpha-1B [K04849]
- cacna1bb (115203982): voltage-dependent calcium channel N type alpha-1B [K04849]
- 115199912: voltage-dependent calcium channel N type alpha-1B [K04849]
- 115192489: voltage-dependent calcium channel R type alpha-1E [K04852]
- 115169613: voltage-dependent calcium channel R type alpha-1E [K04852]
- cacna1ea (115158399): voltage-dependent calcium channel R type alpha-1E [K04852]
- 115157164: voltage-dependent calcium channel R type alpha-1E [K04852]
- 115163176: voltage-dependent calcium channel T type alpha-1G [K04854]
- cacna1g (115201237): voltage-dependent T-type calcium channel subunit alpha-1G isoform X1 [K04854]
- 115186229: voltage-dependent calcium channel T type alpha-1H [K04855]
- 115170710: voltage-dependent calcium channel T type alpha-1I [K04856]
- 115147878: voltage-dependent calcium channel T type alpha-1I [K04856]
- 115205003: voltage-dependent calcium channel T type alpha-1I [K04856]
- 115191635: neuronal acetylcholine receptor subunit alpha-7-like isoform X1 [K04809]
- chrna11 (115176061): neuronal acetylcholine receptor subunit alpha-7-like [K04809]
- 115177205: neuronal acetylcholine receptor subunit alpha-7-like isoform X1 [K04809]
- 115177207: neuronal acetylcholine receptor subunit alpha-7-like [K04809]
- 115177267: neuronal acetylcholine receptor subunit alpha-7-like isoform X1 [K04809]
- 115172121: neuronal acetylcholine receptor subunit alpha-7-like isoform X1 [K04809]
- 115166808: neuronal acetylcholine receptor subunit alpha-7-like isoform X1 [K04809]
- 115173282: neuronal acetylcholine receptor subunit alpha-7-like isoform X1 [K04809]
- 115202480: neuronal acetylcholine receptor subunit alpha-7-like isoform X1 [K04809]
- 115197124: CHRNA7-FAM7A fusion protein-like isoform X1 [K04809]
- 115203520: neuronal acetylcholine receptor subunit alpha-7-like [K04809]
- 115205210: neuronal acetylcholine receptor subunit alpha-7-like [K04809]
- grin1a (115159511): glutamate receptor ionotropic, NMDA 1-like isoform X1 [K05208]
- grin1b (115167675): glutamate receptor ionotropic, NMDA 1-like isoform X1 [K05208]
- 115204130: glutamate receptor ionotropic, NMDA 1 isoform X1 [K05208]
- 115171334: glutamate receptor ionotropic, NMDA 2B-like [K05210]
- 115178076: LOW QUALITY PROTEIN: glutamate receptor ionotropic, NMDA 2B-like [K05210]
- 115147307: LOW QUALITY PROTEIN: glutamate receptor ionotropic, NMDA 2B-like [K05210]
- grin2ba (115200387): glutamate receptor ionotropic, NMDA 2B [K05210]
- 115171425: glutamate receptor ionotropic, NMDA 2C-like isoform X1 [K05211]
- 115163182: glutamate receptor ionotropic, NMDA 2C-like [K05211]
- 115200801: glutamate receptor ionotropic, NMDA 2C-like [K05211]
- 115202479: glutamate receptor ionotropic, NMDA 2C-like isoform X1 [K05211]
- 115176134: uncharacterized protein LOC115176134 [K05212]
- 115176163: glutamate receptor ionotropic, NMDA 2D-like [K05212]
- grin2da (115173146): glutamate receptor ionotropic, NMDA 2D-like [K05212]
- 115159837: glutamate receptor ionotropic, NMDA 3A-like [K05213]
- grin3a (115149516): glutamate receptor ionotropic, NMDA 3A-like [K05213]
- grin3bb (115158947): glutamate receptor ionotropic, NMDA 3B-like [K05214]
- 115151654: glutamate receptor ionotropic, NMDA 3A-like [K05214]
- 115195153: glutamate receptor ionotropic, NMDA 3B-like [K05214]
- 115153907: P2X purinoceptor 1-like isoform X1 [K05215]
- p2rx1 (115148444): P2X purinoceptor 1 isoform X1 [K05215]
- 115164867: P2X purinoceptor 2-like [K05216]
- p2rx2 (115199611): P2X purinoceptor 2-like [K05216]
- 115191875: P2X purinoceptor 3-like [K05217]
- p2rx3a (115171901): P2X purinoceptor 3-like [K05217]
- p2rx3b (115202032): P2X purinoceptor 3-like [K05217]
- 115204882: P2X purinoceptor 3-like [K05217]
- p2rx4a (115159998): P2X purinoceptor 4-like [K05218]
- p2rx4b (115199959): P2X purinoceptor 4-like [K05218]
- 115154311: P2X purinoceptor 5-like isoform X1 [K05219]
- p2rx5 (115148850): P2X purinoceptor 5-like isoform X1 [K05219]
- 115206315: P2X purinoceptor 5-like isoform X1 [K05219]
- 115164676: P2X purinoceptor 4-like isoform X1 [K05220]
- p2rx7 (115199958): P2X purinoceptor 4-like [K05220]
- 115154755: ryanodine receptor 1 [K04961]
- 115204363: ryanodine receptor 1 [K04961]
- ryr1b (115206697): ryanodine receptor 1 [K04961]
- 115190095: ryanodine receptor 2 [K04962]
- ryr2a (115190128): ryanodine receptor 2 [K04962]
- 115193688: ryanodine receptor 2 [K04962]
- 115162368: ryanodine receptor 3 [K04963]
- ryr3 (115156643): ryanodine receptor 3 [K04963]
- 115172651: ryanodine receptor 3 [K04963]
- 115174858: titin-like isoform X1 [K23449]
- trdn (115191726): nucleolar protein dao-5-like [K23449]
- 115169498: calsequestrin-1-like [K23468]
- 115157308: calsequestrin-1-like [K23468]
- 115194556: calsequestrin-1-like isoform X1 [K23468]
- casq1b (115198528): calsequestrin-1-like isoform X1 [K23468]
- 115155798: calsequestrin-2-like [K23445]
- 115179176: calsequestrin-2-like [K23445]
- 115161136: calsequestrin-2-like [K23445]
- 115196126: calsequestrin-2-like [K23445]
- 115150347: aspartyl/asparaginyl beta-hydroxylase-like isoform X1 [K00476; EC 1.14.11.16]
- 115195553: uncharacterized abhydrolase domain-containing protein DDB_G0269086-like isoform X1 [K00476; EC 1.14.11.16]
- 115169866: aspartyl/asparaginyl beta-hydroxylase-like isoform X1 [K00476; EC 1.14.11.16]
- cysltr1 (115166066): cysteinyl leukotriene receptor 1-like [K04322]
- 115150382: cysteinyl leukotriene receptor 2-like [K04322]
- 115208047: cysteinyl leukotriene receptor 2-like isoform X1 [K04322]
- 115205800: cysteinyl leukotriene receptor 1-like isoform X1 [K04322]
- 115154509: cysteinyl leukotriene receptor 2-like [K04323]
- cysltr2b (115163843): cysteinyl leukotriene receptor 2-like [K04323]
- 115149049: cysteinyl leukotriene receptor 2-like [K04323]
- 115152155: muscarinic acetylcholine receptor M2 [K04130]
- 115180074: muscarinic acetylcholine receptor M2 [K04130]
- 115199012: muscarinic acetylcholine receptor M2 [K04130]
- 115159486: alpha-1A adrenergic receptor-like [K04135]
- 115164571: alpha-1A adrenergic receptor-like [K04135]
- 115202609: alpha-1A adrenergic receptor-like [K04135]
- 115200073: alpha-1A adrenergic receptor-like [K04135]
- 115174707: alpha-1A adrenergic receptor [K04136]
- 115153932: alpha-1A adrenergic receptor-like [K04136]
- 115148470: alpha-1A adrenergic receptor-like [K04136]
- 115205430: alpha-1A adrenergic receptor [K04136]
- 115192017: alpha-1D adrenergic receptor [K04137]
- 115202086: alpha-1D adrenergic receptor-like [K04137]
- 115148957: type-1 angiotensin II receptor-like [K04166]
- 115195314: type-1 angiotensin II receptor-like [K04166]
- 115191794: endothelin receptor type B-like [K04197]
- 115202232: endothelin receptor type B [K04197]
- 115188958: endothelin receptor type B-like [K04198]
- ednrba (115169457): endothelin receptor type B-like [K04198]
- 115160563: endothelin receptor type B-like [K04198]
- 115157349: endothelin receptor type B-like [K04198]
- 115159723: proteinase-activated receptor 1 [K03914]
- 115203946: proteinase-activated receptor 1 isoform X1 [K03914]
- f2r (115200275): proteinase-activated receptor 1 [K03914]
- 115161988: metabotropic glutamate receptor 1-like isoform X1 [K04603]
- grm1a (115174449): metabotropic glutamate receptor 1-like isoform X1 [K04603]
- grm1b (115172241): metabotropic glutamate receptor 1-like isoform X1 [K04603]
- 115179270: metabotropic glutamate receptor 1-like isoform X1 [K04603]

Name of this pathway: Calcium signaling pathway - Salmo trutta (river trout)
KEGG pathway stru04020
Class: Environmental Information Processing > Signal transduction

Ca2+ that enters the cell from the outside is a principal source of signal Ca2+. Entry of Ca2+ is driven by the presence of a large electrochemical gradient across the plasma membrane. Cells use this external source of signal Ca2+ by activating various entry channels with widely different properties. The voltage-operated channels (VOCs) are found in excitable cells and generate the rapid Ca2+ fluxes that control fast cellular processes. There are many other Ca2+-entry channels, such as the receptor-operated channels (ROCs), for example the NMDA (N-methyl-D-aspartate) receptors (NMDARs) that respond to glutamate. There also are second-messenger-operated channels (SMOCs) and store-operated channels (SOCs). The other principal source of Ca2+ for signalling is the internal stores that are located primarily in the endoplasmic/sarcoplasmic reticulum (ER/SR), in which inositol-1,4,5-trisphosphate receptors (IP3Rs) or ryanodine receptors (RYRs) regulate the release of Ca2+. The principal activator of these channels is Ca2+ itself and this process of Ca2+-induced Ca2+ release is central to the mechanism of Ca2+ signalling. Various second messengers or modulators also control the release of Ca2+. IP3, which is generated by pathways using different isoforms of phospholipase C (PLCbeta, delta, epsilon, gamma and zeta), regulates the IP3Rs. Cyclic ADP-ribose (cADPR) releases Ca2+ via RYRs. Nicotinic acid adenine dinucleotide phosphate (NAADP) may activate a distinct Ca2+ release mechanism on separate acidic Ca2+ stores. Ca2+ release via the NAADP-sensitive mechanism may also feedback onto either RYRs or IP3Rs. cADPR and NAADP are generated by CD38. This enzyme might be sensitive to the cellular metabolism, as ATP and NADH inhibit it. The influx of Ca2+ from the environment or release from internal stores causes a very rapid and dramatic increase in cytoplasmic calcium concentration, which has been widely exploited for signal transduction. Some proteins, such as troponin C (TnC) involved in muscle contraction, directly bind to and sense Ca2+. However, in other cases Ca2+ is sensed through intermediate calcium sensors such as calmodulin (CALM).
